Pathway: Two-component system - Acetobacter oryzifermentans
KEGG pathway asv02020
Organism: Acetobacter oryzifermentans (Prokaryotes > Bacteria > Alphaproteobacteria > Acetobacter)
Projected from a reference pathway through KEGG orthologs, so not all of it need apply to this organism.
Only part of this genome's gene assignments is listed here.
Class: Environmental Information Processing > Signal transduction

Interactions and regulation (reference wiring, genes placed by orthology):
* Key: -> activation, -| inhibition, => induced expression, =| repressed expression, --- binding, -+- dissociation, ..> indirect effect, -/- lost interaction, ... state change.
* Orthophosphate is linked to WG31_01565 [phoR] (relation type not given)
* Potassium cation is linked to WG31_08810 [envZ] (relation type not given)
* Nitrogen is linked to WG31_09040 [glnL] and WG31_09030 [ntrY] (relation type not given)

Genes:
* WG31_09735: ubiquinol-cytochrome C reductase [K00411; EC 7.1.1.8]
* WG31_04525: ubiquinol-cytochrome C reductase [K00413]
* WG31_08025: cytochrome d terminal oxidase subunit 1 [K00425; EC 7.1.1.7]
* WG31_10855: cytochrome D ubiquinol oxidase subunit I [K00425; EC 7.1.1.7]
* WG31_14010: cytochrome D ubiquinol oxidase subunit I [K00425; EC 7.1.1.7]
* WG31_08020: cytochrome d ubiquinol oxidase subunit 2 [K00426; EC 7.1.1.7]
* WG31_10850: ubiquinol oxidase subunit II [K00426; EC 7.1.1.7]
* WG31_14005: ubiquinol oxidase subunit II [K00426; EC 7.1.1.7]
* WG31_08645: protein-PII uridylyltransferase [K00990; EC 2.7.7.59]
* glnA (WG31_03665): glutamine synthetase [K01915; EC 6.3.1.2]
* WG31_00385: heme A synthase [K02259; EC 1.17.99.9]
* WG31_04120: endopeptidase [K04771; EC 3.4.21.107]
* WG31_12310: serine protease [K04771; EC 3.4.21.107]
* WG31_12710: endopeptidase [K04771; EC 3.4.21.107]
* WG31_06975: 5-hydroxyisourate hydrolase [K07127; EC 3.5.2.17]
* WG31_07380: histidine kinase [K07165]
* WG31_07440: histidine kinase [K07165]
* WG31_01565: histidine kinase [K07636; EC 2.7.13.3]
* WG31_08810: ATPase [K07638; EC 2.7.13.3]
* WG31_09040: ATPase [K07708; EC 2.7.13.3]
* WG31_06460: cytochrome C [K08738]
* WG31_07955: acid phosphatase [K09474; EC 3.1.3.2]
* WG31_09030: histidine kinase [K13598; EC 2.7.13.3]
* WG31_04450: transporter [K14205; EC 2.3.2.3]
* WG31_01420: histidine kinase [K14980; EC 2.7.13.3]
* WG31_08985: sulfoxide reductase heme-binding subunit YedZ [K17247]
